Thiamine biosynthesis in Chromobacterium violaceum ATCC 12472

Genome GCF_000007705.1 (Betaproteobacteria); 6 of 11 orthologous groups present.

- ThiC, 4-amino-2-methyl-5-hydroxymethylpyrimidine (HMP) synthase ThiC (COG0422; EC 4.1.99.17): CV_RS01105 (WP_011133790.1, 632 aa)
  5-amino-1-(5-phospho-beta-D-ribosyl)imidazole + S-adenosyl-L-methionine = 4-amino-2-methyl-5-(phosphooxymethyl)pyrimidine + CO + 5'-deoxyadenosine + formate + L-methionine + 3 H(+)
- ThiD, Hydroxymethylpyrimidine/phosphomethylpyrimidine kinase (COG0351; EC 2.7.1.49;EC 2.7.4.7): CV_RS00680 (WP_011133706.1, 281 aa)
  4-amino-5-hydroxymethyl-2-methylpyrimidine + ATP = 4-amino-2-methyl-5-(phosphooxymethyl)pyrimidine + ADP + H(+); 4-amino-2-methyl-5-(phosphooxymethyl)pyrimidine + ATP = 4-amino-2-methyl-5-(diphosphooxymethyl)pyrimidine + ADP
- ThiS, Sulfur carrier protein ThiS (COG2104): CV_RS18645 (WP_011137314.1, 69 aa)
- ThiE, Thiamine monophosphate synthase (COG0352; EC 2.5.1.3): CV_RS00675 (WP_011133705.1, 207 aa), CV_RS17875 (WP_043596650.1, 311 aa)
  (1) 2-[(2R,5Z)-2-carboxy-4-methylthiazol-5(2H)-ylidene]ethyl phosphate + 4-amino-2-methyl-5-(diphosphooxymethyl)pyrimidine + 2 H(+) = thiamine phosphate + CO2 + diphosphate. (2) 2-(2-carboxy-4-methylthiazol-5-yl)ethyl phosphate + 4-amino-2-methyl-5-(diphosphooxymethyl)pyrimidine + 2 H(+) = thiamine phosphate + CO2 + diphosphate. (3) 4-methyl-5-(2-phosphooxyethyl)-thiazole + 4-amino-2-methyl-5-(diphosphooxymethyl)pyrimidine + H(+) = thiamine phosphate + diphosphate
- ThiG, Thiazole synthase ThiGH, ThiG subunit (COG2022; EC 2.8.1.10): CV_RS18640 (WP_172539954.1, 266 aa)
  [ThiS sulfur-carrier protein]-C-terminal-Gly-aminoethanethioate + 2-iminoacetate + 1-deoxy-D-xylulose 5-phosphate = [ThiS sulfur-carrier protein]-C-terminal Gly-Gly + 2-[(2R,5Z)-2-carboxy-4-methylthiazol-5(2H)-ylidene]ethyl phosphate + 2 H2O + H(+)
- ThiL, Thiamine monophosphate kinase (COG0611; EC 2.7.4.16): CV_RS11695 (WP_011135939.1, 315 aa)
  thiamine phosphate + ATP = thiamine diphosphate + ADP
Not found in this genome: ThiI (COG0301), ThiH (COG1060), ThiM (COG2145), ThiN (COG1564), ThiR (COG1992)
